(R,R)-butane-2,3-diol biosynthesis in Salegentibacter salinarum

Class: Polyol metabolism. Proteins placed by automatic annotation (unreviewed entries).

Sub-pathway: (R,R)-butane-2,3-diol from pyruvate
Step 2 of 3: acetolactate decarboxylase (EC 4.1.1.5). Genes: APR41_10280 (A0A2N0TNF9)
  (2S)-2-acetolactate + H(+) = (R)-acetoin + CO2 [RHEA:21580]
